Pathway: Folate biosynthesis - Cellulophaga algicola
KEGG pathway cao00790
Organism: Cellulophaga algicola (Prokaryotes > Bacteria > Bacteroidota > Cellulophaga)
Projected from a reference pathway through KEGG orthologs, so not all of it need apply to this organism.
Class: Metabolism > Metabolism of cofactors and vitamins

## Tetrahydrofolate biosynthesis, GTP => THF (module M00126, partly present)
(1) GTP => Formamidopyrimidine nucleoside triphosphate. GTP + H2O <=> Formamidopyrimidine nucleoside triphosphate (R00428, EC 3.5.4.16). Catalysed by GTP cyclohydrolase IA: Celal_0501, Celal_3478.
(2) Formamidopyrimidine nucleoside triphosphate => 2,5-Diaminopyrimidine nucleoside triphosphate. Formamidopyrimidine nucleoside triphosphate + H2O <=> 2,5-Diaminopyrimidine nucleoside triphosphate + Formate (R05046, EC 3.5.4.16). Catalysed by GTP cyclohydrolase IA: Celal_0501, Celal_3478.
(3) 2,5-Diaminopyrimidine nucleoside triphosphate <=> 2,5-Diamino-6-(5'-triphosphoryl-3',4'-trihydroxy-2'-oxopentyl)-amino-4-oxopyrimidine (R05048, EC 3.5.4.16). Catalysed by GTP cyclohydrolase IA: Celal_0501, Celal_3478.
(4) 2,5-Diamino-6-(5'-triphosphoryl-3',4'-trihydroxy-2'-oxopentyl)-amino-4-oxopyrimidine => 7,8-Dihydroneopterin 3'-triphosphate. 7,8-Dihydroneopterin 3'-triphosphate + H2O <=> 2,5-Diamino-6-(5'-triphosphoryl-3',4'-trihydroxy-2'-oxopentyl)-amino-4-oxopyrimidine (R04639, EC 3.5.4.16). Catalysed by GTP cyclohydrolase IA: Celal_0501, Celal_3478.
(5) 7,8-Dihydroneopterin 3'-triphosphate => Dihydroneopterin phosphate. Reaction R04638. No gene is listed for this step.
(6) Dihydroneopterin phosphate => 7,8-Dihydroneopterin. Reaction R04621. No gene is listed for this step.
* Alternative to steps 5-6: 7,8-Dihydroneopterin 3'-triphosphate => 7,8-Dihydroneopterin. 7,8-Dihydroneopterin 3'-triphosphate + 3 H2O <=> 7,8-Dihydroneopterin + 3 Orthophosphate (R04620, EC 3.1.3.1). Catalysed by alkaline phosphatase: Celal_0297; alkaline phosphatase D: Celal_3777, Celal_2757.
(7) 7,8-Dihydroneopterin => 6-(Hydroxymethyl)-7,8-dihydropterin. 7,8-Dihydroneopterin <=> Glycolaldehyde + 6-(Hydroxymethyl)-7,8-dihydropterin (R03504, EC 4.1.2.25). Catalysed by 7,8-dihydroneopterin aldolase/epimerase/oxygenase: Celal_1476.
(8) 6-(Hydroxymethyl)-7,8-dihydropterin => 6-Hydroxymethyl-7,8-dihydropterin diphosphate. Reaction R03503. No gene is listed for this step.
(9) From the product of step 7: 6-(Hydroxymethyl)-7,8-dihydropterin => Dihydropteroate. 6-(Hydroxymethyl)-7,8-dihydropterin + 4-Aminobenzoate <=> Dihydropteroate + H2O (R03066, EC 2.5.1.15). Catalysed by dihydropteroate synthase: Celal_0482.
(10) From the product of step 8: 6-Hydroxymethyl-7,8-dihydropterin diphosphate => Dihydropteroate. 6-Hydroxymethyl-7,8-dihydropterin diphosphate + 4-Aminobenzoate <=> Diphosphate + Dihydropteroate (R03067, EC 2.5.1.15). Catalysed by dihydropteroate synthase: Celal_0482.
(11) Dihydropteroate => Dihydrofolate. ATP + Dihydropteroate + L-Glutamate <=> ADP + Orthophosphate + Dihydrofolate (R02237, EC 6.3.2.12, 6.3.2.17). Catalysed by dihydrofolate synthase / folylpolyglutamate synthase: Celal_0761.
(12) Dihydrofolate <=> Tetrahydrofolate. Tetrahydrofolate + NAD+ <=> Dihydrofolate + NADH + H+ (R00936, EC 1.5.1.3). Catalysed by dihydrofolate reductase: Celal_2140. Alternatively: Tetrahydrofolate + NADP+ <=> Dihydrofolate + NADPH + H+ (R00939, EC 1.5.1.3). Catalysed by dihydrofolate reductase: Celal_2140.

## PreQ1 biosynthesis, GTP => 7-Aminomethyl-7-deazaguanine (module M00988, partly present)
(1) GTP => Formamidopyrimidine nucleoside triphosphate. Reaction R00428 (Celal_0501, Celal_3478), as in step 1 of module M00126.
(2) Formamidopyrimidine nucleoside triphosphate => 2,5-Diaminopyrimidine nucleoside triphosphate. Reaction R05046 (Celal_0501, Celal_3478), as in step 2 of module M00126.
(3) 2,5-Diaminopyrimidine nucleoside triphosphate => 2,5-Diamino-6-(5'-triphosphoryl-3',4'-trihydroxy-2'-oxopentyl)-amino-4-oxopyrimidine. Reaction R05048 (Celal_0501, Celal_3478), as in step 3 of module M00126.
(4) 2,5-Diamino-6-(5'-triphosphoryl-3',4'-trihydroxy-2'-oxopentyl)-amino-4-oxopyrimidine => 7,8-Dihydroneopterin 3'-triphosphate. Reaction R04639 (Celal_0501, Celal_3478), as in step 4 of module M00126.
(5) 7,8-Dihydroneopterin 3'-triphosphate => 6-Carboxy-5,6,7,8-tetrahydropterin. 7,8-Dihydroneopterin 3'-triphosphate + H2O <=> 6-Carboxy-5,6,7,8-tetrahydropterin + Acetaldehyde + Triphosphate (R09959, EC 4.1.2.50). Catalysed by 6-pyruvoyltetrahydropterin/6-carboxytetrahydropterin synthase: Celal_1308, Celal_2392.
(6) 6-Carboxy-5,6,7,8-tetrahydropterin => 7-Carboxy-7-carbaguanine. 6-Carboxy-5,6,7,8-tetrahydropterin <=> 7-Carboxy-7-carbaguanine + Ammonia (R10002, EC 4.3.99.3). Catalysed by 7-carboxy-7-deazaguanine synthase: Celal_0573.
(7) 7-Carboxy-7-carbaguanine => 7-Cyano-7-carbaguanine. Reaction R09978. No gene is listed for this step.
(8) 7-Cyano-7-carbaguanine => 7-Aminomethyl-7-carbaguanine. Reaction R07605. No gene is listed for this step.

## Molybdenum cofactor biosynthesis, GTP => molybdenum cofactor (module M00880, partly present)
(1) GTP => (8S)-3',8-Cyclo-7,8-dihydroguanosine 5'-triphosphate. GTP + S-Adenosyl-L-methionine + Reduced acceptor <=> (8S)-3',8-Cyclo-7,8-dihydroguanosine 5'-triphosphate + 5'-Deoxyadenosine + L-Methionine + Acceptor (R09394, EC 4.1.99.22). Catalysed by GTP 3',8-cyclase: Celal_2742.
(2) (8S)-3',8-Cyclo-7,8-dihydroguanosine 5'-triphosphate => Precursor Z. (8S)-3',8-Cyclo-7,8-dihydroguanosine 5'-triphosphate + H2O <=> Precursor Z + Diphosphate (R11372, EC 4.6.1.17). Catalysed by cyclic pyranopterin monophosphate synthase: Celal_2743.
(3) Precursor Z => Molybdopterin. Precursor Z + 2 Thiocarboxy-[sulfur-carrier protein] <=> Molybdopterin + 2 Sulfur-carrier protein (R09395, EC 2.8.1.12). Catalysed by molybdopterin synthase catalytic subunit: Celal_3549.
(4) Molybdopterin => Adenylated molybdopterin. Reaction R09726. No gene is listed for this step.
(5) Adenylated molybdopterin => Molybdoenzyme molybdenum cofactor. Adenylated molybdopterin + Molybdate <=> Molybdoenzyme molybdenum cofactor + AMP + H2O (R09735, EC 2.10.1.1). Catalysed by molybdopterin molybdotransferase: Celal_2747, Celal_3547.

## Further reactions
* GTP => 2,5-Diamino-6-(5-phospho-D-ribosylamino)pyrimidin-4(3H)-one. GTP + 4 H2O <=> Formate + 2,5-Diamino-6-(5-phospho-D-ribosylamino)pyrimidin-4(3H)-one + 2 Orthophosphate (R00425, EC 3.5.4.25). Catalysed by 3,4-dihydroxy 2-butanone 4-phosphate synthase / GTP cyclohydrolase II: Celal_3620.
* 7,8-Dihydroneopterin 3'-triphosphate => 6-Pyruvoyltetrahydropterin. 7,8-Dihydroneopterin 3'-triphosphate <=> 6-Pyruvoyltetrahydropterin + Triphosphate (R04286, EC 4.2.3.12). Catalysed by 6-pyruvoyltetrahydropterin/6-carboxytetrahydropterin synthase: Celal_1308, Celal_2392.
* 7,8-Dihydroneopterin => 7,8-Dihydroxanthopterin. 7,8-Dihydroneopterin + Oxygen <=> 7,8-Dihydroxanthopterin + Formate + Glycolaldehyde (R11037, EC 1.13.11.81). Catalysed by 7,8-dihydroneopterin aldolase/epimerase/oxygenase: Celal_1476.
* 7,8-Dihydroneopterin <=> 7,8-Dihydromonapterin (R11073, EC 5.1.99.8). Catalysed by 7,8-dihydroneopterin aldolase/epimerase/oxygenase: Celal_1476.
* Dihydrofolate <=> Folate. Dihydrofolate + NAD+ <=> Folate + NADH + H+ (R02235, EC 1.5.1.3). Catalysed by dihydrofolate reductase: Celal_2140.
* Folate => Tetrahydrofolate. Tetrahydrofolate + 2 NAD+ <=> Folate + 2 NADH + 2 H+ (R00937, EC 1.5.1.3). Catalysed by dihydrofolate reductase: Celal_2140.
* Tetrahydrofolate <=> THF-L-glutamate. ATP + Tetrahydrofolate + L-Glutamate <=> ADP + Orthophosphate + THF-L-glutamate (R00942, EC 6.3.2.17). Catalysed by dihydrofolate synthase / folylpolyglutamate synthase: Celal_0761.
* Folate => Tetrahydrofolate. Tetrahydrofolate + 2 NADP+ <=> Folate + 2 NADPH + 2 H+ (R00940, EC 1.5.1.3). Catalysed by dihydrofolate reductase: Celal_2140.
* Dihydrofolate <=> Folate. Dihydrofolate + NADP+ <=> Folate + NADPH + H+ (R02236, EC 1.5.1.3). Catalysed by dihydrofolate reductase: Celal_2140.
* Tetrahydrobiopterin => 4a-Hydroxytetrahydrobiopterin. L-Phenylalanine + Tetrahydrobiopterin + Oxygen <=> L-Tyrosine + 4a-Hydroxytetrahydrobiopterin (R07211, EC 1.14.16.1). Catalysed by phenylalanine-4-hydroxylase: Celal_0799.
* 4a-Hydroxytetrahydrobiopterin => Dihydrobiopterin. 4a-Hydroxytetrahydrobiopterin <=> Dihydrobiopterin + H2O (R04734, EC 4.2.1.96). Catalysed by 4a-hydroxytetrahydrobiopterin dehydratase: Celal_2911.
* 7,8-Dihydrobiopterin => Tetrahydrobiopterin. Tetrahydrobiopterin + NADP+ <=> 7,8-Dihydrobiopterin + NADPH + H+ (R11765, EC 1.5.1.3). Catalysed by dihydrofolate reductase: Celal_2140.
* Molybdoenzyme molybdenum cofactor => Guanylyl molybdenum cofactor. Molybdoenzyme molybdenum cofactor + GTP <=> Guanylyl molybdenum cofactor + Diphosphate (R11581, EC 2.7.7.77). Catalysed by molybdenum cofactor guanylyltransferase: Celal_2744.
* Molybdoenzyme molybdenum cofactor => Cytidylyl molybdenum cofactor. Molybdoenzyme molybdenum cofactor + CTP <=> Cytidylyl molybdenum cofactor + Diphosphate (R11582, EC 2.7.7.76). Catalysed by molybdenum cofactor cytidylyltransferase: Celal_4109.
* Chorismate => 4-Amino-4-deoxychorismate. Chorismate + L-Glutamine <=> 4-Amino-4-deoxychorismate + L-Glutamate (R01716, EC 2.6.1.85). Catalysed by para-aminobenzoate synthetase component I: Celal_3637.
* THF-polyglutamate <=> THF-polyglutamate. ATP + THF-polyglutamate(n) + L-Glutamate <=> ADP + Orthophosphate + THF-polyglutamate(n+1) (R04241, EC 6.3.2.17). Catalysed by dihydrofolate synthase / folylpolyglutamate synthase: Celal_0761.
